CTP biosynthesis via de novo pathway in Thauera chlorobenzoica

Class: Pyrimidine metabolism. Proteins placed by automatic annotation (unreviewed entries).

Sub-pathway: UDP from UMP (UMPK route)
Step 1 of 1: UMP kinase (EC 2.7.4.22). Genes: pyrH (Tchl_2770, A0A1H5X5M0)
  UMP + ATP = UDP + ADP [RHEA:24400]

Sub-pathway: CTP from UDP
Step 2 of 2: CTP synthase (glutamine hydrolyzing) (EC 6.3.4.2). Genes: pyrG (Tchl_2167, A0A1H5S1T2)
  UTP + L-glutamine + ATP + H2O = CTP + L-glutamate + ADP + phosphate + 2 H(+) [RHEA:26426]
  L-glutamine + H2O = L-glutamate + NH4(+) [RHEA:15889]
  UTP + NH4(+) + ATP = CTP + ADP + phosphate + 2 H(+) [RHEA:16597]
